Organism: [Enterobacter] lignolyticus SCF1. Proteins placed by automatic annotation (unreviewed entries).

Sub-pathway: menaquinol from 1,4-dihydroxy-2-naphthoate
Step 1 of 2: 1,4-dihydroxy-2-naphthoate polyprenyltransferase (EC 2.5.1.74). Genes: menA (Entcl_4344, E3G4V5)
  an all-trans-polyprenyl diphosphate + 1,4-dihydroxy-2-naphthoate + H(+) = a 2-demethylmenaquinol + CO2 + diphosphate [RHEA:26478]
Step 2 of 2: demethylmenaquinone methyltransferase (EC 2.1.1.163); 2-methoxy-6-polyprenyl-1,4-benzoquinol methylase (EC 2.1.1.201). Genes: ubiE (Entcl_4203, E3G387)
  a 2-demethylmenaquinol + S-adenosyl-L-methionine = a menaquinol + S-adenosyl-L-homocysteine + H(+) [RHEA:42640]
  a 2-methoxy-6-(all-trans-polyprenyl)benzene-1,4-diol + S-adenosyl-L-methionine = a 5-methoxy-2-methyl-3-(all-trans-polyprenyl)benzene-1,4-diol + S-adenosyl-L-homocysteine + H(+) [RHEA:28286]

Not placed at a step:
Member: o-succinylbenzoate synthase (EC 4.2.1.113). Genes: menC (Entcl_1462, E3GB54)
  (1R,6R)-6-hydroxy-2-succinyl-cyclohexa-2,4-diene-1-carboxylate = 2-succinylbenzoate + H2O [RHEA:10196]
Member: isochorismate synthase (EC 5.4.4.2). Genes: menF (Entcl_1458, E3GB50)
  chorismate = isochorismate [RHEA:18985]
Member: 2-succinyl-5-enolpyruvyl-6-hydroxy-3-cyclohexene-1-carboxylic-acid synthase (EC 2.2.1.9). Genes: menD (Entcl_1459, E3GB51)
  isochorismate + 2-oxoglutarate + H(+) = 5-enolpyruvoyl-6-hydroxy-2-succinyl-cyclohex-3-ene-1-carboxylate + CO2 [RHEA:25593]
Member: 2-succinyl-6-hydroxy-2,4-cyclohexadiene-1-carboxylate synthase (EC 4.2.99.20). Genes: menH (Entcl_1460, E3GB52)
  5-enolpyruvoyl-6-hydroxy-2-succinyl-cyclohex-3-ene-1-carboxylate = (1R,6R)-6-hydroxy-2-succinyl-cyclohexa-2,4-diene-1-carboxylate + pyruvate [RHEA:25597]
Member: 1,4-dihydroxy-2-naphthoyl-CoA hydrolase (EC 3.1.2.28). Genes: menI (Entcl_2113, E3G5Y6)
  1,4-dihydroxy-2-naphthoyl-CoA + H2O = 1,4-dihydroxy-2-naphthoate + CoA + H(+) [RHEA:26309]
Member: 1,4-dihydroxy-2-naphthoyl-CoA synthase (EC 4.1.3.36). Genes: menB (Entcl_1461, E3GB53)
  2-succinylbenzoyl-CoA + H(+) = 1,4-dihydroxy-2-naphthoyl-CoA + H2O [RHEA:26562]

Pathway: menaquinone biosynthesis (quinol/quinone metabolism) in [Enterobacter] lignolyticus SCF1.
